MapMan bin: Cell wall organisation > sporopollenin > biosynthesis > transcriptional key regulator (MS188)
Species: Ceratophyllum demersum
Database: MapMan bin assignment (PLAZA 5.0)
Identifier: 21.8.1.2
Parent bin: Cell wall organisation > sporopollenin > biosynthesis

Genes assigned to this bin (2):
- CDE05G0811
- CDE11G0398
